Organism: Secale cereale
Source: MapMan bin assignment (PLAZA 5.0)

Scaffold nucleoporin (1):
GWHGASIY019808

Scaffold nucleoporin (3):
GWHGASIY010060, GWHGASIY010592, GWHGASIY042850

MapMan bin: Protein translocation > nucleus > nucleocytoplasmic transport > nuclear pore complex (NPC) > linker subcomplex
Identifier: 23.5.1.1.3
Parent bin: Protein translocation > nucleus > nucleocytoplasmic transport > nuclear pore complex (NPC)
Child terms with annotated genes: Protein translocation > nucleus > nucleocytoplasmic transport > nuclear pore complex (NPC) > linker subcomplex > scaffold nucleoporin (NUP93) (1); Protein translocation > nucleus > nucleocytoplasmic transport > nuclear pore complex (NPC) > linker subcomplex > scaffold nucleoporin (NUP88) (3)
